Organism: Gossypium harknessii. Proteins placed by automatic annotation (unreviewed entries).

Other members. Genes: Gohar_007547 (A0A7J9GH52)

Pathway: chlorophyll degradation (porphyrin-containing compound metabolism) in Gossypium harknessii.
